Steroid degradation in Pandoraea fibrosis
Subsystem of 1891094.4 (emmamglass/ProbioticsAndWomensHealth), a genome-scale metabolic model of Pandoraea fibrosis. It holds 7 reactions and 14 genes.
The model file names no subsystems; reactions are grouped by the subsystem or pathway that their identifiers have in BiGG, VMH, KEGG or MetaCyc, so a group may be only a fragment of its pathway.
The model names genes by KEGG entries, such as led:BBK82_44670. These are probably homologs, not this organism's own genes.

1. 3-Hydroxy-9,10-Secoandrosta-1,3,5(10)-Triene-9,17-Dione,Fmnh2:Oxygen Oxidoreductase, EC 1.14.14.12
   3-HSA + O2 + FMNH2 -> 3,4-Dihydroxy-9,10-secoandrosta-1,3,5(10)-triene-9,17-dione + H2O + FMN  (cytosol)
   Genes: led:BBK82_44670 or doe:DENOEST_3105 or pfib:PI93_003760 or syb:TZ53_04400 or psil:PMA3_11555 or cuh:BJN34_36040 or cman:A9D14_15065

2. Cholesterol:Nad+ 3-Oxidoreductase, EC 1.1.1.145, 5.3.3.1
   Cholesterol + NAD <-> Cholestenone + NADH + H+  (cytosol)
   Genes: kbs:EPA93_33540

3. 4,5:9,10-Diseco-3-Hydroxy-5,9,17-Trioxoandrosta-1(10),2-Diene-4-Oate Hydrolase ( (2Z,4Z)-2-Hydroxyhexa-2,4-Dienoate-Forming), EC 3.7.1.17
   3-Hydroxy-5,9,17-trioxo-4,5:9,10-disecoandrosta-1(10),2-dien-4-oate + H2O -> 3-[(3aS,4S,7aS)-7a-methyl-1,5-dioxo-octahydro-1H-inden-4-yl]propanoate + (2Z,4Z)-2-hydroxyhexa-2,4-dienoate + H+  (cytosol)
   Genes: kal:KALB_5123 or pfib:PI93_021410

4. Androsta-1,4-Diene-3,17-Dione,Nadh:Oxygen Oxidoreductase (9Alpha-Hydroxylating), EC 1.14.13.142
   1,4-Androstadiene-3,17-dione + NADH + O2 + H+ -> 9alpha-Hydroxyandrosta-1,4-diene-3,17-dione + H2O + NAD  (cytosol)
   Genes: mvq:MYVA_3985

5. epiandrosterone:NAD+ oxidoreductase, EC 1.1.1.51
   Epiandrosterone + NAD <-> Androstanedione + NADH + H+  (cytosol)
   Genes: shum:STHU_19500

6. Dehydroepiandrosterone:Nad+ Oxidoreductase, EC 1.1.1.145, 1.1.1.51
   NAD + DHA <-> NADH + H+ + 5-Androstene-3,17-dione  (cytosol)
   Genes: shum:STHU_19500

7. 5-androstene-3,17-dione delta5-delta4-isomerase, EC 5.3.3.1
   5-Androstene-3,17-dione <-> Androstenedione  (cytosol)
   Genes: pcaf:DSC91_007311 or dia:Dtpsy_2390